Cell Envelope Biosynthesis in Mycobacterium haemophilum DSM 44634 ATCC 29548
Subsystem of EMBL GEMs Mycobacterium haemophilum DSM 44634 ATCC 29548, a genome-scale metabolic model of Mycobacterium haemophilum DSM 44634 ATCC 29548. It holds 94 reactions and 47 genes.
The model file names no subsystems; reactions are grouped by the subsystem or pathway that their identifiers have in BiGG, VMH, KEGG or MetaCyc, so a group may be only a fragment of its pathway.

1. 3-oxoacyl-[acyl-carrier-protein] reductase (n-C4:0), EC 1.1.1.100
   Acetoacetyl-ACP + H+ + NADPH ⇌ (3R)-3-Hydroxyacyl-[acyl-carrier protein] + NADP+  (cytosol)
   Genes: WP_047315289.1 or WP_047315878.1 or WP_054879288.1 or WP_054879860.1

2. 3-hydroxyacyl-[acyl-carrier-protein] dehydratase (n-C4:0), EC 4.2.1.58
   (3R)-3-Hydroxyacyl-[acyl-carrier protein] → But-2-enoyl-[acyl-carrier protein] + H2O  (cytosol)

3. Enoyl-[acyl-carrier-protein] reductase (NADH) (n-C4:0), EC 2.3.1.-
   But-2-enoyl-[acyl-carrier protein] + H+ + NADH → Butyryl-ACP (n-C4:0ACP) + NAD+  (cytosol)
   Genes: WP_054879247.1

4. 3-oxoacyl-[acyl-carrier-protein] synthase (n-C6:0), EC 2.3.1.86
   Butyryl-ACP (n-C4:0ACP) + H+ + Malonyl-[acyl-carrier protein] → 3-Oxohexanoyl-[acyl-carrier protein] + Acyl carrier protein + CO2  (cytosol)
   Genes: WP_054879542.1 or WP_054879882.1 or WP_054879917.1 or WP_054880475.1

5. 3-oxoacyl-[acyl-carrier-protein] reductase (n-C6:0), EC 2.3.1.86
   3-Oxohexanoyl-[acyl-carrier protein] + H+ + NADPH ⇌ (R)-3-Hydroxyhexanoyl-[acyl-carrier protein] + NADP+  (cytosol)
   Genes: WP_047315289.1 or WP_047315878.1 or WP_054879288.1 or WP_054879860.1

6. 3-hydroxyacyl-[acyl-carrier-protein] dehydratase (n-C6:0), EC 4.2.1.59
   (R)-3-Hydroxyhexanoyl-[acyl-carrier protein] → H2O + Trans-Hex-2-enoyl-[acyl-carrier protein]  (cytosol)

7. Enoyl-[acyl-carrier-protein] reductase (NADH) (n-C6:0), EC 2.3.1.-
   H+ + NADH + Trans-Hex-2-enoyl-[acyl-carrier protein] → Hexanoyl-ACP (n-C6:0ACP) + NAD+  (cytosol)
   Genes: WP_054879247.1

8. 3-oxoacyl-[acyl-carrier-protein] synthase (n-C8:0), EC 2.3.1.86
   H+ + Hexanoyl-ACP (n-C6:0ACP) + Malonyl-[acyl-carrier protein] → 3-Oxooctanoyl-[acyl-carrier protein] + Acyl carrier protein + CO2  (cytosol)
   Genes: WP_054879542.1 or WP_054879882.1 or WP_054879917.1 or WP_054880475.1

9. 3-oxoacyl-[acyl-carrier-protein] reductase (n-C8:0), EC 2.3.1.86
   3-Oxooctanoyl-[acyl-carrier protein] + H+ + NADPH ⇌ (R)-3-Hydroxyoctanoyl-[acyl-carrier protein] + NADP+  (cytosol)
   Genes: WP_047315289.1 or WP_047315878.1 or WP_054879288.1 or WP_054879860.1

10. 3-hydroxyacyl-[acyl-carrier-protein] dehydratase (n-C8:0), EC 4.2.1.59
   (R)-3-Hydroxyoctanoyl-[acyl-carrier protein] → H2O + Trans-Oct-2-enoyl-[acyl-carrier protein]  (cytosol)

11. Enoyl-[acyl-carrier-protein] reductase (NADH) (n-C8:0), EC 2.3.1.-
   H+ + NADH + Trans-Oct-2-enoyl-[acyl-carrier protein] → NAD+ + Octanoyl-ACP (n-C8:0ACP)  (cytosol)
   Genes: WP_054879247.1

12. 3-oxoacyl-[acyl-carrier-protein] synthase (n-C10:0), EC 2.3.1.86
   H+ + Malonyl-[acyl-carrier protein] + Octanoyl-ACP (n-C8:0ACP) → 3-Oxodecanoyl-[acyl-carrier protein] + Acyl carrier protein + CO2  (cytosol)
   Genes: WP_054879542.1 or WP_054879882.1 or WP_054879917.1 or WP_054880475.1

13. 3-oxoacyl-[acyl-carrier-protein] reductase (n-C10:0), EC 2.3.1.86
   3-Oxodecanoyl-[acyl-carrier protein] + H+ + NADPH ⇌ (R)-3-Hydroxydecanoyl-[acyl-carrier protein] + NADP+  (cytosol)
   Genes: WP_047315289.1 or WP_047315878.1 or WP_054879288.1 or WP_054879860.1

14. 3-hydroxyacyl-[acyl-carrier-protein] dehydratase (n-C10:0), EC 4.2.1.59
   (R)-3-Hydroxydecanoyl-[acyl-carrier protein] → H2O + Trans-Dec-2-enoyl-[acyl-carrier protein]  (cytosol)

15. Enoyl-[acyl-carrier-protein] reductase (NADH) (n-C10:0), EC 2.3.1.-
   H+ + NADH + Trans-Dec-2-enoyl-[acyl-carrier protein] → Decanoyl-ACP (n-C10:0ACP) + NAD+  (cytosol)
   Genes: WP_054879247.1

16. 3-oxoacyl-[acyl-carrier-protein] synthase (n-C12:0), EC 2.3.1.86
   Decanoyl-ACP (n-C10:0ACP) + H+ + Malonyl-[acyl-carrier protein] → 3-Oxododecanoyl-[acyl-carrier protein] + Acyl carrier protein + CO2  (cytosol)
   Genes: WP_054879542.1 or WP_054879882.1 or WP_054879917.1 or WP_054880475.1

17. 3-oxoacyl-[acyl-carrier-protein] reductase (n-C12:0), EC 2.3.1.86
   3-Oxododecanoyl-[acyl-carrier protein] + H+ + NADPH ⇌ (R)-3-Hydroxydodecanoyl-[acyl-carrier protein] + NADP+  (cytosol)
   Genes: WP_047315289.1 or WP_047315878.1 or WP_054879288.1 or WP_054879860.1

18. 3-hydroxyacyl-[acyl-carrier-protein] dehydratase (n-C12:0), EC 4.2.1.59
   (R)-3-Hydroxydodecanoyl-[acyl-carrier protein] → H2O + Trans-Dodec-2-enoyl-[acyl-carrier protein]  (cytosol)

19. Enoyl-[acyl-carrier-protein] reductase (NADH) (n-C12:0), EC 2.3.1.-
   H+ + NADH + Trans-Dodec-2-enoyl-[acyl-carrier protein] → Dodecanoyl-ACP (n-C12:0ACP) + NAD+  (cytosol)
   Genes: WP_054879247.1

20. 3-oxoacyl-[acyl-carrier-protein] synthase (n-C14:0), EC 2.3.1.86
   Dodecanoyl-ACP (n-C12:0ACP) + H+ + Malonyl-[acyl-carrier protein] → 3-Oxotetradecanoyl-[acyl-carrier protein] + Acyl carrier protein + CO2  (cytosol)
   Genes: WP_054879542.1 or WP_054879882.1 or WP_054879917.1 or WP_054880475.1

21. 3-oxoacyl-[acyl-carrier-protein] reductase (n-C14:0), EC 2.3.1.86
   3-Oxotetradecanoyl-[acyl-carrier protein] + H+ + NADPH ⇌ (R)-3-Hydroxytetradecanoyl-[acyl-carrier protein] + NADP+  (cytosol)
   Genes: WP_047315289.1 or WP_047315878.1 or WP_054879288.1 or WP_054879860.1

22. 3-hydroxyacyl-[acyl-carrier-protein] dehydratase (n-C14:0), EC 4.2.1.59
   (R)-3-Hydroxytetradecanoyl-[acyl-carrier protein] → H2O + Trans-Tetradec-2-enoyl-[acyl-carrier protein]  (cytosol)

23. Enoyl-[acyl-carrier-protein] reductase (NADH) (n-C14:0), EC 2.3.1.-
   H+ + NADH + Trans-Tetradec-2-enoyl-[acyl-carrier protein] → Myristoyl-ACP (n-C14:0ACP) + NAD+  (cytosol)
   Genes: WP_054879247.1

24. 3-oxoacyl-[acyl-carrier-protein] synthase (n-C16:0), EC 2.3.1.86
   H+ + Malonyl-[acyl-carrier protein] + Myristoyl-ACP (n-C14:0ACP) → 3-Oxohexadecanoyl-[acyl-carrier protein] + Acyl carrier protein + CO2  (cytosol)
   Genes: WP_054879542.1 or WP_054879882.1 or WP_054879917.1 or WP_054880475.1

25. 3-oxoacyl-[acyl-carrier-protein] reductase (n-C16:0), EC 2.3.1.86
   3-Oxohexadecanoyl-[acyl-carrier protein] + H+ + NADPH ⇌ R-3-hydroxypalmitoyl-[acyl-carrier protein] + NADP+  (cytosol)
   Genes: WP_047315289.1 or WP_047315878.1 or WP_054879288.1 or WP_054879860.1

26. 3-hydroxyacyl-[acyl-carrier-protein] dehydratase (n-C16:0), EC 4.2.1.59
   R-3-hydroxypalmitoyl-[acyl-carrier protein] → H2O + Trans-Hexadec-2-enoyl-[acyl-carrier protein]  (cytosol)

27. Enoyl-[acyl-carrier-protein] reductase (NADH) (n-C16:0), EC 1.3.1.9
   H+ + NADH + Trans-Hexadec-2-enoyl-[acyl-carrier protein] → NAD+ + Palmitoyl-ACP (n-C16:0ACP)  (cytosol)
   Genes: WP_054879247.1

28. 3-oxoacyl-[acyl-carrier-protein] synthase (n-C18:0), EC 2.3.1.41
   H+ + Malonyl-[acyl-carrier protein] + Palmitoyl-ACP (n-C16:0ACP) → 3-Oxooctadecanoyl-[acyl-carrier protein] + Acyl carrier protein + CO2  (cytosol)
   Genes: WP_054879542.1 or WP_054879882.1 or WP_054879917.1 or WP_054880475.1

29. 3-oxoacyl-[acyl-carrier-protein] reductase (n-C18:0), EC 1.1.1.100
   3-Oxooctadecanoyl-[acyl-carrier protein] + H+ + NADPH ⇌ (R)-3-Hydroxyoctadecanoyl-[acyl-carrier protein] + NADP+  (cytosol)
   Genes: WP_047315289.1 or WP_047315878.1 or WP_054879288.1 or WP_054879860.1

30. 3-hydroxyacyl-[acyl-carrier-protein] dehydratase (n-C18:0), EC 4.2.1.61
   (R)-3-Hydroxyoctadecanoyl-[acyl-carrier protein] → H2O + Trans-octadec-2-enoyl-[acyl-carrier protein]  (cytosol)

31. Enoyl-[acyl-carrier-protein] reductase (NADH) (n-C18:0), EC 1.3.1.9
   H+ + NADH + Trans-octadec-2-enoyl-[acyl-carrier protein] → NAD+ + Octadecanoyl-ACP (n-C18:0ACP)  (cytosol)
   Genes: WP_054879247.1

32. Trans-2-decenoyl-ACP isomerase
   Trans-Dec-2-enoyl-[acyl-carrier protein] ⇌ Cis-dec-3-enoyl-[acyl-carrier protein] (n-C10:1)  (cytosol)

33. 3-oxoacyl-[acyl-carrier-protein] synthase (n-C12:1), EC 2.3.1.41
   Cis-dec-3-enoyl-[acyl-carrier protein] (n-C10:1) + H+ + Malonyl-[acyl-carrier protein] → 3-oxo-cis-dodec-5-enoyl-[acyl-carrier protein] + Acyl carrier protein + CO2  (cytosol)
   Genes: WP_054879542.1 or WP_054879882.1 or WP_054879917.1 or WP_054880475.1

34. 3-oxoacyl-[acyl-carrier-protein] reductase (n-C12:1), EC 1.1.1.100
   3-oxo-cis-dodec-5-enoyl-[acyl-carrier protein] + H+ + NADPH → (R)-3-hydroxy-cis-dodec-5-enoyl-[acyl-carrier protein] + NADP+  (cytosol)
   Genes: WP_047315289.1 or WP_047315878.1 or WP_054879288.1 or WP_054879860.1

35. 3-hydroxyacyl-[acyl-carrier-protein] dehydratase (n-C12:1), EC 4.2.1.61
   (R)-3-hydroxy-cis-dodec-5-enoyl-[acyl-carrier protein] → H2O + Trans-3-cis-5-dodecenoyl-[acyl-carrier protein]  (cytosol)

36. Enoyl-[acyl-carrier-protein] reductase (NADH) (n-C12:1), EC 1.3.1.9
   H+ + NADH + Trans-3-cis-5-dodecenoyl-[acyl-carrier protein] → Cis-dodec-5-enoyl-[acyl-carrier protein] (n-C12:1) + NAD+  (cytosol)
   Genes: WP_054879247.1

37. 3-oxoacyl-[acyl-carrier-protein] synthase (n-C14:1), EC 2.3.1.41
   Cis-dodec-5-enoyl-[acyl-carrier protein] (n-C12:1) + H+ + Malonyl-[acyl-carrier protein] → 3-oxo-cis-myristol-7-eoyl-[acyl-carrier protein] + Acyl carrier protein + CO2  (cytosol)
   Genes: WP_054879542.1 or WP_054879882.1 or WP_054879917.1 or WP_054880475.1

38. 3-oxoacyl-[acyl-carrier-protein] reductase (n-C14:1), EC 1.1.1.100
   3-oxo-cis-myristol-7-eoyl-[acyl-carrier protein] + H+ + NADPH → (R)-3-hydroxy-cis-myristol-7-eoyl-[acyl-carrier protein] + NADP+  (cytosol)
   Genes: WP_047315289.1 or WP_047315878.1 or WP_054879288.1 or WP_054879860.1

39. 3-hydroxyacyl-[acyl-carrier-protein] dehydratase (n-C14:1), EC 4.2.1.61
   (R)-3-hydroxy-cis-myristol-7-eoyl-[acyl-carrier protein] → H2O + Trans-3-cis-7-myristoleoyl-[acyl-carrier protein]  (cytosol)

40. Enoyl-[acyl-carrier-protein] reductase (NADH) (n-C14:1), EC 1.3.1.9
   H+ + NADH + Trans-3-cis-7-myristoleoyl-[acyl-carrier protein] → NAD+ + Cis-tetradec-7-enoyl-[acyl-carrier protein] (n-C14:1)  (cytosol)
   Genes: WP_054879247.1

41. 3-oxoacyl-[acyl-carrier-protein] synthase (n-C16:1), EC 2.3.1.41
   H+ + Malonyl-[acyl-carrier protein] + Cis-tetradec-7-enoyl-[acyl-carrier protein] (n-C14:1) → 3-oxo-cis-palm-9-eoyl-[acyl-carrier protein] + Acyl carrier protein + CO2  (cytosol)
   Genes: WP_054879542.1 or WP_054879882.1 or WP_054879917.1 or WP_054880475.1

42. 3-oxoacyl-[acyl-carrier-protein] reductase (n-C16:1), EC 1.1.1.100
   3-oxo-cis-palm-9-eoyl-[acyl-carrier protein] + H+ + NADPH → (R)-3-hydroxy-cis-palm-9-eoyl-[acyl-carrier protein] + NADP+  (cytosol)
   Genes: WP_047315289.1 or WP_047315878.1 or WP_054879288.1 or WP_054879860.1

43. 3-hydroxyacyl-[acyl-carrier-protein] dehydratase (n-C16:1), EC 4.2.1.61
   (R)-3-hydroxy-cis-palm-9-eoyl-[acyl-carrier protein] → H2O + Trans-3-cis-9-palmitoleoyl-[acyl-carrier protein]  (cytosol)

44. Enoyl-[acyl-carrier-protein] reductase (NADH) (n-C16:1), EC 1.3.1.9
   H+ + NADH + Trans-3-cis-9-palmitoleoyl-[acyl-carrier protein] → Cis-hexadec-9-enoyl-[acyl-carrier protein] (n-C16:1) + NAD+  (cytosol)
   Genes: WP_054879247.1

45. 3-oxoacyl-[acyl-carrier-protein] synthase (n-C18:1), EC 2.3.1.179
   H+ + Cis-hexadec-9-enoyl-[acyl-carrier protein] (n-C16:1) + Malonyl-[acyl-carrier protein] → 3-oxo-cis-vacc-11-enoyl-[acyl-carrier protein] + Acyl carrier protein + CO2  (cytosol)
   Genes: WP_054879542.1 or WP_054879882.1 or WP_054879917.1 or WP_054880475.1

46. 3-oxoacyl-[acyl-carrier-protein] reductase (n-C18:1), EC 1.1.1.100
   3-oxo-cis-vacc-11-enoyl-[acyl-carrier protein] + H+ + NADPH → (R)-3-hydroxy-cis-vacc-11-enoyl-[acyl-carrier protein] + NADP+  (cytosol)
   Genes: WP_047315289.1 or WP_047315878.1 or WP_054879288.1 or WP_054879860.1

47. 3-hydroxyacyl-[acyl-carrier-protein] dehydratase (n-C18:1), EC 4.2.1.61
   (R)-3-hydroxy-cis-vacc-11-enoyl-[acyl-carrier protein] → H2O + Trans-3-cis-11-vacceoyl-[acyl-carrier protein]  (cytosol)

48. Enoyl-[acyl-carrier-protein] reductase (NADH) (n-C18:1), EC 1.3.1.9
   H+ + NADH + Trans-3-cis-11-vacceoyl-[acyl-carrier protein] → NAD+ + Cis-octadec-11-enoyl-[acyl-carrier protein] (n-C18:1)  (cytosol)
   Genes: WP_054879247.1

49. D-alanine-D-alanine ligase (reversible), EC 6.3.2.4
   2 D-Alanine + ATP ⇌ ADP + D-Alanyl-D-alanine + H+ + Phosphate  (cytosol)
   Genes: WP_047313046.1 or WP_052915683.1

50. UDP-N-acetylmuramoyl-L-alanyl-D-glutamyl-meso-2,6-diaminopimeloyl-D-alanyl-D-alanine synthetase, EC 6.3.2.10
   D-Alanyl-D-alanine + ATP + UDP-N-acetylmuramoyl-L-alanyl-D-gamma-glutamyl-meso-2,6-diaminopimelate → ADP + H+ + Phosphate + UDP-N-acetylmuramoyl-L-alanyl-D-glutamyl-meso-2,6-diaminopimeloyl-D-alanyl-D-alanine  (cytosol)
   Genes: WP_054879840.1

51. Phospho-N-acetylmuramoyl-pentapeptide-transferase (meso-2,6-diaminopimelate), EC 2.7.8.13
   Undecaprenyl phosphate + UDP-N-acetylmuramoyl-L-alanyl-D-glutamyl-meso-2,6-diaminopimeloyl-D-alanyl-D-alanine → Undecaprenyl-diphospho-N-acetylmuramoyl-L-alanyl-D-glutamyl-meso-2,6-diaminopimeloyl-D-alanyl-D-alanine + UMP  (cytosol)
   Genes: WP_054879841.1

52. UDP-N-acetylglucosamine-N-acetylmuramyl-(pentapeptide)pyrophosphoryl-undecaprenol N-acetylglucosamine transferase, EC 2.4.1.227
   UDP-N-acetyl-D-glucosamine + Undecaprenyl-diphospho-N-acetylmuramoyl-L-alanyl-D-glutamyl-meso-2,6-diaminopimeloyl-D-alanyl-D-alanine → H+ + Undecaprenyl-diphospho-N-acetylmuramoyl-(N-acetylglucosamine)-L-ala-D-glu-meso-2,6-diaminopimeloyl-D-ala-D-ala + UDP  (cytosol)
   Genes: WP_054879843.1

53. PBP substrate translocator
   Undecaprenyl-diphospho-N-acetylmuramoyl-(N-acetylglucosamine)-L-ala-D-glu-meso-2,6-diaminopimeloyl-D-ala-D-ala [cytosol] ⇌ Undecaprenyl-diphospho-N-acetylmuramoyl-(N-acetylglucosamine)-L-ala-D-glu-meso-2,6-diaminopimeloyl-D-ala-D-ala [extracellular space]
   Genes: WP_054880971.1

54. Ethanolamine ammonia-lyase, EC 4.3.1.7
   Ethanolamine → Acetaldehyde + Ammonium  (cytosol)
   Genes: WP_047313751.1 and WP_047313752.1

55. Fatty-acid-CoA ligase (decanoate transport via vectoral Co-A coupling)
   ATP [cytosol] + CoA [cytosol] + Decanoate (n-C10:0) [periplasm] + H+ [periplasm] → AMP [cytosol] + Decanoyl-CoA (n-C10:0CoA) [cytosol] + H+ [cytosol] + Diphosphate [cytosol]
   Genes: WP_054879498.1 or WP_054879573.1 or WP_054879662.1 or WP_054880292.1 or WP_054880710.1 or WP_082607592.1

56. Fatty-acid-CoA ligase (dodecanoate transport via vectoral Co-A coupling)
   ATP [cytosol] + CoA [cytosol] + Dodecanoate (n-C12:0) [periplasm] + H+ [periplasm] → AMP [cytosol] + Dodecanoyl-CoA (n-C12:0CoA) [cytosol] + H+ [cytosol] + Diphosphate [cytosol]
   Genes: WP_054879498.1 or WP_054879573.1 or WP_054879662.1 or WP_054880292.1 or WP_054880710.1 or WP_082607592.1

57. Fatty-acid-CoA ligase (tetradecanoate transport via vectoral Co-A coupling)
   ATP [cytosol] + CoA [cytosol] + H+ [periplasm] + Tetradecanoate (n-C14:0) [periplasm] → AMP [cytosol] + H+ [cytosol] + Diphosphate [cytosol] + Tetradecanoyl-CoA (n-C14:0CoA) [cytosol]
   Genes: WP_054879498.1 or WP_054879573.1 or WP_054879662.1 or WP_054880292.1 or WP_054880710.1 or WP_082607592.1

58. Fatty-acid-CoA thioesterase (tetradecanoate), EC 3.1.2.2
   H2O + Tetradecanoyl-CoA (n-C14:0CoA) → CoA + H+ + Tetradecanoate (n-C14:0)  (cytosol)
   Genes: WP_054880074.1

59. Fatty-acid-CoA ligase (tetradecenoate transport via vectoral Co-A coupling)
   ATP [cytosol] + CoA [cytosol] + H+ [periplasm] + Tetradecenoate (n-C14:1) [periplasm] → AMP [cytosol] + H+ [cytosol] + Diphosphate [cytosol] + Tetradecenoyl-CoA (n-C14:1CoA) [cytosol]
   Genes: WP_054879498.1 or WP_054879662.1 or WP_054880292.1 or WP_054880710.1 or WP_082607592.1

60. Fatty-acid-CoA thioesterase (tetradecenoate)
   H2O + Tetradecenoyl-CoA (n-C14:1CoA) → CoA + H+ + Tetradecenoate (n-C14:1)  (cytosol)

61. Fatty-acid-CoA ligase (hexadecanoate transport via vectoral Co-A coupling)
   ATP [cytosol] + CoA [cytosol] + H+ [periplasm] + Hexadecanoate (n-C16:0) [periplasm] → AMP [cytosol] + H+ [cytosol] + Palmitoyl-CoA (n-C16:0CoA) [cytosol] + Diphosphate [cytosol]
   Genes: WP_054879498.1 or WP_054879573.1 or WP_054879662.1 or WP_054880292.1 or WP_054880710.1 or WP_082607592.1

62. Fatty-acid-CoA thioesterase (hexadecanoate), EC 3.1.2.22
   H2O + Palmitoyl-CoA (n-C16:0CoA) → CoA + H+ + Hexadecanoate (n-C16:0)  (cytosol)
   Genes: WP_054880074.1

63. Fatty-acid-CoA ligase (hexadecenoate transport via vectoral Co-A coupling)
   ATP [cytosol] + CoA [cytosol] + H+ [periplasm] + Hexadecenoate (n-C16:1) [periplasm] → AMP [cytosol] + H+ [cytosol] + Hexadecenoyl-CoA (n-C16:1CoA) [cytosol] + Diphosphate [cytosol]
   Genes: WP_054879498.1 or WP_054879662.1 or WP_054880292.1 or WP_054880710.1 or WP_082607592.1

64. Fatty-acid-CoA ligase (octadecanoate transport via vectoral Co-A coupling)
   ATP [cytosol] + CoA [cytosol] + H+ [periplasm] + Octadecanoate (n-C18:0) [periplasm] → AMP [cytosol] + H+ [cytosol] + Diphosphate [cytosol] + Stearoyl-CoA (n-C18:0CoA) [cytosol]
   Genes: WP_054879498.1 or WP_054879662.1 or WP_054880292.1 or WP_054880710.1 or WP_082607592.1

65. Fatty-acid-CoA thioesterase (octadecanoate), EC 3.1.2.2
   H2O + Stearoyl-CoA (n-C18:0CoA) → CoA + H+ + Octadecanoate (n-C18:0)  (cytosol)
   Genes: WP_054880074.1

66. Fatty-acid-CoA ligase (octadecenoate transport via vectoral Co-A coupling)
   ATP [cytosol] + CoA [cytosol] + H+ [periplasm] + Octadecenoate (n-C18:1) [periplasm] → AMP [cytosol] + H+ [cytosol] + Octadecenoyl-CoA (n-C18:1CoA) [cytosol] + Diphosphate [cytosol]
   Genes: WP_054879498.1 or WP_054879662.1 or WP_054880292.1 or WP_054880710.1 or WP_082607592.1

67. Fatty-acid-CoA ligase (hexanoate transport via vectoral Co-A coupling)
   ATP [cytosol] + CoA [cytosol] + H+ [periplasm] + Hexanoate (n-C6:0) [periplasm] → AMP [cytosol] + H+ [cytosol] + Hexanoyl-CoA (n-C6:0CoA) [cytosol] + Diphosphate [cytosol]
   Genes: WP_054879498.1 or WP_054879573.1 or WP_054879662.1 or WP_054880292.1 or WP_054880710.1 or WP_082607592.1

68. Fatty-acid-CoA ligase (octanoate transport via vectoral Co-A coupling)
   ATP [cytosol] + CoA [cytosol] + H+ [periplasm] + Octanoate (n-C8:0) [periplasm] → AMP [cytosol] + H+ [cytosol] + Octanoyl-CoA (n-C8:0CoA) [cytosol] + Diphosphate [cytosol]
   Genes: WP_054879498.1 or WP_054879573.1 or WP_054879662.1 or WP_054880292.1 or WP_054880710.1 or WP_082607592.1

69. Fatty-acid-CoA thioesterase (octanoate)
   H2O + Octanoyl-CoA (n-C8:0CoA) → CoA + H+ + Octanoate (n-C8:0)  (cytosol)

70. Glucosamine-1-phosphate N-acetyltransferase, EC 2.3.1.157
   Acetyl-CoA + D-Glucosamine 1-phosphate → N-Acetyl-D-glucosamine 1-phosphate + CoA + H+  (cytosol)
   Genes: WP_047314375.1

71. UDP-N-acetylglucosamine diphosphorylase, EC 2.7.7.23
   N-Acetyl-D-glucosamine 1-phosphate + H+ + UTP → Diphosphate + UDP-N-acetyl-D-glucosamine  (cytosol)
   Genes: WP_047314375.1

72. UDP-N-acetylglucosamine 1-carboxyvinyltransferase, EC 2.5.1.7
   Phosphoenolpyruvate + UDP-N-acetyl-D-glucosamine → Phosphate + UDP-N-acetyl-3-O-(1-carboxyvinyl)-D-glucosamine  (cytosol)
   Genes: WP_047315836.1 or WP_082607551.1

73. UDP-N-acetylenolpyruvoylglucosamine reductase, EC 1.3.1.98
   H+ + NADPH + UDP-N-acetyl-3-O-(1-carboxyvinyl)-D-glucosamine → NADP+ + UDP-N-acetylmuramate  (cytosol)
   Genes: WP_047313652.1

74. UDP-N-acetylmuramoyl-L-alanine synthetase, EC 6.3.2.8
   L-Alanine + ATP + UDP-N-acetylmuramate → ADP + H+ + Phosphate + UDP-N-acetylmuramoyl-L-alanine  (cytosol)
   Genes: WP_054880935.1

75. UDP-N-acetylmuramoyl-L-alanyl-D-glutamate synthetase, EC 6.3.2.9
   ATP + D-Glutamate + UDP-N-acetylmuramoyl-L-alanine → ADP + H+ + Phosphate + UDP-N-acetylmuramoyl-L-alanyl-D-glutamate  (cytosol)
   Genes: WP_054879842.1

76. UDP-N-acetylmuramoyl-L-alanyl-D-glutamyl-meso-2,6-diaminopimelate synthetase, EC 6.3.2.13
   Meso-2,6-Diaminoheptanedioate + ATP + UDP-N-acetylmuramoyl-L-alanyl-D-glutamate → ADP + H+ + Phosphate + UDP-N-acetylmuramoyl-L-alanyl-D-gamma-glutamyl-meso-2,6-diaminopimelate  (cytosol)
   Genes: WP_047316203.1 or WP_054879839.1

77. Alpha-D-glucose cytidylyltransferase, EC 2.7.7.33
   CTP + D-Glucose 1-phosphate + H+ ⇌ Diphosphate + CDP-glucose  (cytosol)

78. CDP glucose 4 6 dehydratase, EC 4.2.1.45
   CDP-glucose → H2O + CDP-4-dehydro-6-deoxy-D-glucose  (cytosol)

79. CDP 4 dehydro 6 deoxyglucose reductase
   H+ + NADH + CDP-4-dehydro-6-deoxy-D-glucose → H2O + NAD+ + CDP-4-dehydro-3-6-dideoxy-D-glucose  (cytosol)

80. CDP abequose synthase
   H+ + NADH + CDP-4-dehydro-3-6-dideoxy-D-glucose → NAD+ + CDP-abequose  (cytosol)

81. Glucose-1-phosphate thymidylyltransferase, EC 2.7.7.24
   DTTP + D-Glucose 1-phosphate + H+ → DTDPglucose + Diphosphate  (cytosol)
   Genes: WP_047316862.1

82. DTDPglucose 4,6-dehydratase, EC 4.2.1.46
   DTDPglucose → DTDP-4-dehydro-6-deoxy-D-glucose + H2O  (cytosol)
   Genes: WP_047314810.1 or WP_047315568.1 or WP_054881009.1

83. DTDP-4-dehydrorhamnose 3,5-epimerase, EC 5.1.3.13
   DTDP-4-dehydro-6-deoxy-D-glucose → DTDP-4-dehydro-6-deoxy-L-mannose  (cytosol)
   Genes: WP_054880632.1

84. DTDP-4-dehydrorhamnose reductase, EC 1.1.1.133
   DTDP-4-dehydro-6-deoxy-L-mannose + H+ + NADPH → DTDP-L-rhamnose + NADP+  (cytosol)
   Genes: WP_054880548.1

85. UTP-glucose-1-phosphate uridylyltransferase (irreversible), EC 2.7.7.9
   D-Glucose 1-phosphate + H+ + UTP → Diphosphate + UDPglucose  (cytosol)
   Genes: WP_047314340.1

86. UDPglucose 6-dehydrogenase, EC 1.1.1.22
   H2O + 2 NAD+ + UDPglucose → 3 H+ + 2 NADH + UDP-D-glucuronate  (cytosol)
   Genes: WP_047316860.1 or WP_054880104.1

87. Glutamine-fructose-6-phosphate transaminase, EC 2.6.1.16
   D-Fructose 6-phosphate + L-Glutamine → D-Glucosamine 6-phosphate + L-Glutamate  (cytosol)
   Genes: WP_047315550.1

88. Phosphoglucosamine mutase, EC 5.4.2.10
   D-Glucosamine 1-phosphate ⇌ D-Glucosamine 6-phosphate  (cytosol)

89. Glutamate racemase, EC 5.1.1.3
   D-Glutamate ⇌ L-Glutamate  (cytosol)
   Genes: WP_047315813.1

90. Myo-inositol 1-phosphatase, EC 3.1.3.25
   H2O + 1D-myo-Inositol 1-phosphate → Myo-Inositol + Phosphate  (cytosol)
   Genes: WP_047313920.1 or WP_047315350.1

91. O-antigen Acetyl-Transferase
   Acetyl-CoA + Undecaprenyl diphosphate galactose-rhamnose-mannose-abequose → CoA + Undecaprenyl diphosphate galactose-rhamnose-mannose-abequose-acetyl  (cytosol)

92. Undecaprenyl-diphosphatase
   H2O + Undecaprenyl diphosphate → H+ + Phosphate + Undecaprenyl phosphate  (cytosol)
   Genes: WP_047316472.1

93. GDP-mannose phyrophosphatase, EC 3.6.1.21
   GDP-D-mannose + H2O → GMP + 2 H+ + D-Mannose 1-phosphate  (cytosol)

94. Mannose-1-phosphate guanylyltransferase (GDP), EC 2.7.7.22
   GDP + H+ + D-Mannose 1-phosphate → GDP-D-mannose + Phosphate  (cytosol)
   Genes: WP_047313502.1